Cofactor and Prosthetic Group Biosynthesis in Neptunomonas qingdaonensis CGMCC 1 10971
Subsystem of EMBL GEMs Neptunomonas qingdaonensis CGMCC 1 10971, a genome-scale metabolic model of Neptunomonas qingdaonensis CGMCC 1 10971. It holds 134 reactions and 129 genes.
The model file names no subsystems; reactions are grouped by the subsystem or pathway that their identifiers have in BiGG, VMH, KEGG or MetaCyc, so a group may be only a fragment of its pathway.

reaction | equation | compartment | EC | gene rule | PMID
ADCS: 4-amino-4-deoxychorismate synthase | Chorismate + L-Glutamine => 4-amino-4-deoxychorismate + L-Glutamate | cytosol | 2.6.1.85 | WP_090725128.1 and WP_090729710.1 | -
ADCL: 4-aminobenzoate synthase | 4-amino-4-deoxychorismate => 4-Aminobenzoate + H+ + Pyruvate | cytosol | 4.1.3.38 | WP_090726039.1 or WP_090726201.1 | -
DHPS2: Dihydropteroate synthase | 4-Aminobenzoate + 6-hydroxymethyl-dihydropterin pyrophosphate => Dihydropteroate + Diphosphate | cytosol | 2.5.1.15 | WP_090730597.1 | -
DHFS: Dihydrofolate synthase | ATP + Dihydropteroate + L-Glutamate => ADP + 7,8-Dihydrofolate + H+ + Phosphate | cytosol | 6.3.2.17 | WP_090729662.1 | -
DHFR: Dihydrofolate reductase | 7,8-Dihydrofolate + H+ + NADPH <=> NADP+ + 5,6,7,8-Tetrahydrofolate | cytosol | 1.5.1.3 | WP_090726596.1 or WP_090730465.1 | -
DXPS: 1-deoxy-D-xylulose 5-phosphate synthase | Glyceraldehyde 3-phosphate + H+ + Pyruvate => CO2 + 1-deoxy-D-xylulose 5-phosphate | cytosol | 2.2.1.7 | WP_090723832.1 | -
PDX5PS: Pyridoxine 5'-phosphate synthase | 1-deoxy-D-xylulose 5-phosphate + NAD+ + O-Phospho-4-hydroxy-L-threonine => CO2 + H+ + 2 H2O + NADH + Pyridoxine 5'-phosphate + Phosphate | cytosol | - | WP_090724529.1 and WP_090728168.1 | -
PDX5POi: Pyridoxine 5'-phosphate oxidase | O2 + Pyridoxine 5'-phosphate => Hydrogen peroxide + Pyridoxal 5'-phosphate | cytosol | 1.4.3.5 | WP_090729117.1 or WP_090729229.1 | -
ALATA_D2: D-alanine transaminase | D-Alanine + Pyridoxal 5'-phosphate => Pyridoxamine 5'-phosphate + Pyruvate | cytosol | - | WP_090723793.1 | -
HYPOE: Hypothetical enyme | H2O + Pyridoxamine 5'-phosphate => Phosphate + Pyridoxamine | cytosol | 3.1.3.74 | - | -
PYAM5PO: Pyridoxamine 5'-phosphate oxidase | H2O + O2 + Pyridoxamine 5'-phosphate => Hydrogen peroxide + Ammonium + Pyridoxal 5'-phosphate | cytosol | 1.4.3.5 | WP_090729117.1 or WP_090729229.1 | -
ALATA_L2: Alanine transaminase | L-Alanine + Pyridoxal 5'-phosphate => Pyridoxamine 5'-phosphate + Pyruvate | cytosol | - | WP_090723793.1 | -
THZPSN: Thiazole phosphate synthesis | ATP + L-Cysteine + 1-deoxy-D-xylulose 5-phosphate + L-Tyrosine => 4-Methyl-5-(2-phosphoethyl)-thiazole + L-Alanine + AMP + CO2 + H+ + H2O + Diphosphate + 4-Hydroxy-benzyl alcohol | cytosol | - | WP_090723807.1 or WP_090730288.1 | -
TMPPP: Thiamine-phosphate diphosphorylase | 2-Methyl-4-amino-5-hydroxymethylpyrimidine diphosphate + 4-Methyl-5-(2-phosphoethyl)-thiazole + H+ => Diphosphate + Thiamin monophosphate | cytosol | 2.5.1.3 | WP_090730668.1 or WP_090731041.1 | -
TMPK: Thiamine-phosphate kinase | ATP + Thiamin monophosphate => ADP + Thiamine diphosphate | cytosol | 2.7.4.16 | WP_090723807.1 or WP_090724875.1 | -
TDP: Thiamin pyrophosphatase | H2O + Thiamine diphosphate => H+ + Phosphate + Thiamin monophosphate | cytosol | 3.6.1.15 | WP_090727754.1 | -
THZPSN3: Thiazole phosphate synthesis | ATP + Dehydroglycine + 1-deoxy-D-xylulose 5-phosphate + H+ + IscS with bound sulfur + NADPH => 4-Methyl-5-(2-phosphoethyl)-thiazole + AMP + CO2 + 2 H2O + IscS sulfur acceptor protein + NADP+ + Diphosphate | cytosol | - | - | -
ICYSDS: ISC Cysteine desulfuration | L-Cysteine + IscS sulfur acceptor protein => L-Alanine + IscS with bound sulfur | cytosol | - | WP_090729259.1 | -
I2FE2SR: ISC [2Fe-2S] regeneration | [2Fe-1S] desulfurated iron-sulfur cluster + IscS with bound sulfur + IscU scaffold protein => 4 H+ + IscS sulfur acceptor protein + IscU with bound [2Fe-2S] cluster | cytosol | - | WP_090729259.1 and WP_090729261.1 | -
I2FE2SS2: ISC [2Fe-2S] Synthesis II | FADH2 + 2 Fe2+ + 2 IscS with bound sulfur + IscU with bound [2Fe-2S] cluster => FAD + 6 H+ + 2 IscS sulfur acceptor protein + IscU with two bound [2Fe-2S] clusters | cytosol | - | WP_090723525.1 and WP_090729259.1 and WP_090729261.1 | -
I4FE4SR: ISC [4Fe-4S] Reduction | FADH2 + 2 H+ + IscU with two bound [2Fe-2S] clusters => FAD + IscU with bound [4Fe-4S] cluster | cytosol | - | WP_090729261.1 | -
I4FE4ST: ISC [4Fe-4S] Transfer | 4 H+ + IscU with bound [4Fe-4S] cluster => [4Fe-4S] iron-sulfur cluster + IscU scaffold protein | cytosol | - | WP_090729261.1 and WP_090729264.1 | -
FESD1s: Iron-sulfur cluster damage (peroxide, spontaneous) | 2 [4Fe-4S] iron-sulfur cluster + 2 H+ + Hydrogen peroxide => 2 [3Fe-4S] damaged iron-sulfur cluster + 2 Fe3+ + 2 H2O | cytosol | - | none (spontaneous) | -
FESR: Iron-sulfur cluster repair | [3Fe-4S] damaged iron-sulfur cluster + Fe2+ => [4Fe-4S] iron-sulfur cluster | cytosol | - | WP_090730854.1 | -
LIPOS: Lipoate synthase | [4Fe-4S] iron-sulfur cluster + 2 S-Adenosyl-L-methionine + H+ + NAD+ + Octanoate (protein bound) => [2Fe-2S] iron-sulfur cluster + 2 5'-Deoxyadenosine + 2 Fe2+ + Lipoate (protein bound) + 2 L-Methionine + NADH | cytosol | - | WP_090725162.1 | -
BTS5: Biotin synthase | [2Fe-2S] iron-sulfur cluster + S-Adenosyl-L-methionine + Dethiobiotin => [2Fe-1S] desulfurated iron-sulfur cluster + Biotin + 5'-Deoxyadenosine + H+ + L-Methionine | cytosol | - | WP_090724325.1 | -
S2FE2SR: SUF [2Fe-2S] regeneration | [2Fe-1S] desulfurated iron-sulfur cluster + ATP + H2O + SufBCD scaffold complex + SufSE with bound sulfur => ADP + 5 H+ + Phosphate + SufBCD with bound [2Fe-2S] cluster + SufSE sulfur acceptor complex | cytosol | - | WP_090730837.1 and WP_090730839.1 and WP_090730841.1 and WP_090730870.1 and WP_090730873.1 | -
S2FE2SS2: SUF [2Fe-2S] Synthesis II | ATP + FADH2 + 2 Fe2+ + H2O + SufBCD with bound [2Fe-2S] cluster + 2 SufSE with bound sulfur => ADP + FAD + 7 H+ + Phosphate + SufBCD with two bound [2Fe-2S] clusters + 2 SufSE sulfur acceptor complex | cytosol | - | WP_090723525.1 and WP_090730837.1 and WP_090730839.1 and WP_090730841.1 and WP_090730870.1 and WP_090730873.1 | -
S4FE4SR: SUF [4Fe-4S] Reduction | FADH2 + 2 H+ + SufBCD with two bound [2Fe-2S] clusters => FAD + SufBCD with bound [4Fe-4S] cluster | cytosol | - | WP_090730837.1 and WP_090730839.1 and WP_090730841.1 | -
S4FE4ST: SUF [4Fe-4S] Transfer | 4 H+ + SufBCD with bound [4Fe-4S] cluster => [4Fe-4S] iron-sulfur cluster + SufBCD scaffold complex | cytosol | - | - | -
SCYSDS: SUF Cysteine desulfuration | L-Cysteine + SufSE sulfur acceptor complex => L-Alanine + SufSE with bound sulfur | cytosol | - | WP_090730870.1 and WP_090730873.1 | -
BTS3r: Biotin synthase | Dethiobiotin + 2 Sulfur <=> Biotin + Hydrogen sulfide | cytosol | 2.8.1.6 | - | -
5DOAN: 5'-deoxyadenosine nuclosidase | 5'-Deoxyadenosine + H2O => 5'-deoxyribose + Adenine | cytosol | - | - | -
FCLT: Ferrochelatase | Fe2+ + Protoporphyrin => 2 H+ + Protoheme | cytosol | 4.99.1.1 | WP_090723212.1 | -
HEMEOS: Heme O synthase | Farnesyl diphosphate + H2O + Protoheme => Heme O + Diphosphate | cytosol | 2.5.1.- | WP_090723638.1 | -
SHCHF: Sirohydrochlorin ferrochelatase | Fe2+ + Sirohydrochlorin => 3 H+ + Siroheme | cytosol | 4.99.1.4 | WP_090728809.1 | -
FE3Ri: Fe(III) reduction | FADH2 + 2 Fe3+ => FAD + 2 Fe2+ + 2 H+ | cytosol | - | WP_090730406.1 | -
I2FE2ST: ISC [2Fe-2S] Transfer | 4 H+ + IscU with bound [2Fe-2S] cluster => [2Fe-2S] iron-sulfur cluster + IscU scaffold protein | cytosol | - | WP_090729261.1 and WP_090729264.1 | -
MOADSUx: MoaD sulfuration (nadh, assumed) | IscS with bound sulfur + MoaD Protein with bound AMP + NADH => AMP + IscS sulfur acceptor protein + MoaD Protein with thiocarboxylate + NAD+ | cytosol | - | WP_090729259.1 and WP_090730351.1 | -
MPTS: Molybdopterin synthase | Cyclic pyranopterin monophosphate + Cu2+ + 2 MoaD Protein with thiocarboxylate => 5 H+ + 2 MoaD Protein with carboxylate + Molybdopterin | cytosol | - | WP_090727752.1 and WP_090730351.1 | -
MPTSS: Molybdopterin synthase sulfurylase | ATP + H+ + MoaD Protein with carboxylate => MoaD Protein with bound AMP + Diphosphate | cytosol | - | WP_090727922.1 or WP_090728927.1 | -
MPTAT: Molybdopterin adenylyltransferase | ATP + H+ + Molybdopterin => Adenylated molybdopterin + Diphosphate | cytosol | 2.7.7.75 | WP_090729460.1 | -
BMOCOS: Bis-molybdenum cofactor synthase | Molybdenum cofactor + Adenylated molybdopterin => AMP + Bis-molybdenum cofactor + Cu2+ | cytosol | - | WP_090729459.1 | -
BMOGDS1: Bis-molybdopterin guanine dinucleotide synthase (single GDP) | Bis-molybdenum cofactor + GTP + H+ => Bis-molybdopterin mono-guanine dinucleotide + Diphosphate | cytosol | - | WP_090728113.1 or WP_090730952.1 | -
BMOGDS2: Bis-molybdopterin guanine dinucleotide synthase | Bis-molybdopterin mono-guanine dinucleotide + GTP + H+ => Bis-molybdopterin guanine dinucleotide + Diphosphate | cytosol | - | WP_090728113.1 or WP_090730952.1 | -
MOCOS: Molybdenum cofactor synthase | 2 H+ + Molybdate + Adenylated molybdopterin => AMP + Cu2+ + H2O + Molybdenum cofactor | cytosol | - | WP_090729459.1 | -
GLUCYS: Gamma-glutamylcysteine synthetase | ATP + L-Cysteine + L-Glutamate => ADP + Gamma-L-Glutamyl-L-cysteine + H+ + Phosphate | cytosol | 6.3.2.2 | WP_090730141.1 | -
GTHS: Glutathione synthetase | ATP + Gamma-L-Glutamyl-L-cysteine + Glycine => ADP + Reduced glutathione + H+ + Phosphate | cytosol | 6.3.2.3 | WP_090723582.1 | -
FALGTHLs: Formaldehyde glutathione ligase (spontaneous) | Formaldehyde + Reduced glutathione <=> Hydroxymethylglutathione | cytosol | 4.4.1.22 | none (spontaneous) | -
FALDH2: Formaldehyde dehydrogenase | Hydroxymethylglutathione + NAD+ <=> S-Formylglutathione + H+ + NADH | cytosol | 1.1.1, 1.1.1.284 | WP_090726911.1 | -
SFGTHi: S-Formylglutathione hydralase | S-Formylglutathione + H2O => Formate + Reduced glutathione + H+ | cytosol | 3.1.2.12 | WP_090726909.1 | -
GTHOr: Glutathione oxidoreductase | Oxidized glutathione + H+ + NADPH <=> 2 Reduced glutathione + NADP+ | cytosol | 1.8.1.7 | WP_090725769.1 or WP_090730722.1 | -
GLUTRS: Glutamyl-tRNA synthetase | ATP + L-Glutamate + TRNA (Glu) => AMP + L-Glutamyl-tRNA(Glu) + Diphosphate | cytosol | 6.1.1.24 | WP_090726836.1 | -
GLUTRR: Glutamyl-tRNA reductase | L-Glutamyl-tRNA(Glu) + H+ + NADPH => L-Glutamate 1-semialdehyde + NADP+ + TRNA (Glu) | cytosol | 1.2.1.70 | WP_090728924.1 | -
G1SAT: Glutamate-1-semialdehyde aminotransferase | L-Glutamate 1-semialdehyde <=> 5-Amino-4-oxopentanoate | cytosol | 5.4.3.8 | WP_090730665.1 | -
PPBNGS: Porphobilinogen synthase | 2 5-Amino-4-oxopentanoate => H+ + 2 H2O + Porphobilinogen | cytosol | 4.2.1.24 | WP_090723297.1 | -
HMBS: Hydroxymethylbilane synthase | H2O + 4 Porphobilinogen => Hydroxymethylbilane + 4 Ammonium | cytosol | 4.3.1.8 | WP_090730414.1 | -
UPP3S: Uroporphyrinogen-III synthase | Hydroxymethylbilane => H2O + Uroporphyrinogen III | cytosol | 4.2.1.75 | WP_090730412.1 | -
UPP3MT: Uroporphyrinogen methyltransferase | 2 S-Adenosyl-L-methionine + Uroporphyrinogen III => 2 S-Adenosyl-L-homocysteine + Dihydrosirohydrochlorin + H+ | cytosol | 2.1.1.107 | WP_090728809.1 or WP_090730481.1 | -
SHCHD2: Sirohydrochlorin dehydrogenase (NAD) | Dihydrosirohydrochlorin + NAD+ => H+ + NADH + Sirohydrochlorin | cytosol | 1.3.1.76 | WP_090728809.1 | -
UPPDC1: Uroporphyrinogen decarboxylase (uroporphyrinogen III) | 4 H+ + Uroporphyrinogen III => 4 CO2 + Coproporphyrinogen III | cytosol | 4.1.1.37 | WP_090724215.1 | -
CPPPGO: Coproporphyrinogen oxidase (O2 required) | Coproporphyrinogen III + 2 H+ + O2 => 2 CO2 + 2 H2O + Protoporphyrinogen IX | cytosol | 1.3.3.3 | WP_090722962.1 | -
PPPGO: Protoporphyrinogen oxidase (aerobic) | 1.5 O2 + Protoporphyrinogen IX => 3 H2O + Protoporphyrin | cytosol | 1.3.3.4 | WP_090723703.1 or WP_090728926.1 | -
CPPPGO2: Oxygen Independent coproporphyrinogen-III oxidase | 2 S-Adenosyl-L-methionine + Coproporphyrinogen III => 2 CO2 + 2 5'-Deoxyadenosine + 2 L-Methionine + Protoporphyrinogen IX | cytosol | 1.3.99.22 | WP_090723545.1 or WP_090725909.1 | -
OHPBAT: O-Phospho-4-hydroxy-L-threonine:2-oxoglutarate aminotransferase | L-Glutamate + 2-Oxo-3-hydroxy-4-phosphobutanoate <=> 2-Oxoglutarate + O-Phospho-4-hydroxy-L-threonine | cytosol | 2.6.1.52 | WP_090724255.1 | -
4HTHRS: 4-Hydroxy-L-threonine synthase | H2O + O-Phospho-4-hydroxy-L-threonine => 4-Hydroxy-L-threonine + Phosphate | cytosol | 4.2.3.1 | WP_090724060.1 | -
AMMQT8_2: S-adenosylmethione:2-demethylmenaquinone methyltransferase | 2-Demethylmenaquinone 8 + S-Adenosyl-L-methionine => S-Adenosyl-L-homocysteine + H+ + Menaquinone 8 | cytosol | - | WP_090723708.1 or WP_090727393.1 | -
ASPO4: L-aspartate oxidase | L-Aspartate + Menaquinone 8 => H+ + Iminoaspartate + Menaquinol 8 | cytosol | - | WP_090728142.1 | -
QULNS: Quinolinate synthase | Dihydroxyacetone phosphate + Iminoaspartate => 2 H2O + Phosphate + Quinolinate | cytosol | 2.5.1.72 | WP_090729606.1 | -
NNDPR: Nicotinate-nucleotide diphosphorylase (carboxylating) | 2 H+ + 5-Phospho-alpha-D-ribose 1-diphosphate + Quinolinate => CO2 + Nicotinate D-ribonucleotide + Diphosphate | cytosol | 2.4.2.19 | WP_090728759.1 | -
AMPMS: 4-amino-2-methyl-5-phosphomethylpyrimidine synthetase | 5-amino-1-(5-phospho-D-ribosyl)imidazole + H2O => 4-Amino-2-methyl-5-phosphomethylpyrimidine + 2 Formate + 4 H+ | cytosol | - | WP_090731043.1 | -
PMPK: Phosphomethylpyrimidine kinase | 4-Amino-2-methyl-5-phosphomethylpyrimidine + ATP => 2-Methyl-4-amino-5-hydroxymethylpyrimidine diphosphate + ADP | cytosol | 2.7.4.7 | WP_090731041.1 | -
2MAHMP: 2-Methyl-4-amino-5-hydroxymethylpyrimidine diphosphatase | 2-Methyl-4-amino-5-hydroxymethylpyrimidine diphosphate + H2O => 4-Amino-2-methyl-5-phosphomethylpyrimidine + H+ + Phosphate | cytosol | - | WP_090727754.1 | -
AMPMS2: 4-amino-2-methyl-5-phosphomethylpyrimidine synthetase | 5-amino-1-(5-phospho-D-ribosyl)imidazole + H2O + NAD+ => 4-Amino-2-methyl-5-phosphomethylpyrimidine + 2 Formate + 3 H+ + NADH | cytosol | - | WP_090731043.1 | -
ASP1DC: Aspartate 1-decarboxylase | L-Aspartate + H+ => Beta-Alanine + CO2 | cytosol | 4.1.1.15 | WP_090729569.1 | -
PANTS: Pantothenate synthase | Beta-Alanine + ATP + (R)-Pantoate => AMP + H+ + (R)-Pantothenate + Diphosphate | cytosol | 6.3.2.1 | WP_090730631.1 | -
PNTK: Pantothenate kinase | ATP + (R)-Pantothenate => D-4'-Phosphopantothenate + ADP + H+ | cytosol | 2.7.1.33 | WP_090730472.1 | -
PPNCL2: Phosphopantothenate-cysteine ligase | D-4'-Phosphopantothenate + CTP + L-Cysteine => N-((R)-4-Phosphopantothenoyl)-L-cysteine + CMP + H+ + Diphosphate | cytosol | 6.3.2.5 | WP_090730999.1 | -
PPCDC: Phosphopantothenoylcysteine decarboxylase | N-((R)-4-Phosphopantothenoyl)-L-cysteine + H+ => CO2 + Pantetheine 4'-phosphate | cytosol | 4.1.1.36 | WP_090730999.1 | -
PTPATi: Pantetheine-phosphate adenylyltransferase | ATP + H+ + Pantetheine 4'-phosphate => Dephospho-CoA + Diphosphate | cytosol | 2.7.7.3 | WP_090723339.1 | -
DPCOAK: Dephospho-CoA kinase | ATP + Dephospho-CoA => ADP + CoA + H+ | cytosol | 2.7.1.24 | WP_090728753.1 | -
ASPO3: L-aspartate oxidase | L-Aspartate + Ubiquinone-8 => H+ + Iminoaspartate + Ubiquinol-8 | cytosol | - | WP_090728142.1 | -
ASPO5: L-aspartate oxidase | L-Aspartate + Fumarate => H+ + Iminoaspartate + Succinate | cytosol | 1.5.99 | WP_090728142.1 | -
ASPO6: L-aspartate oxidase | L-Aspartate + O2 => H+ + Hydrogen peroxide + Iminoaspartate | cytosol | 1.4.3.16 | WP_090728142.1 | -
BTS2: Biotin synthase (ala-L producing) | L-Cysteine + Dethiobiotin => L-Alanine + Biotin + 2 H+ | cytosol | - | WP_090724325.1 | -
BTS4: Biotin synthase | S-Adenosyl-L-methionine + Dethiobiotin + Sulfur => Biotin + 5'-Deoxyadenosine + H+ + L-Methionine | cytosol | 2.8.1.6 | WP_090724325.1 | -
CHRPL: Chorismate pyruvate lyase | Chorismate => 4-Hydroxybenzoate + Pyruvate | cytosol | 4.1.3.40 | WP_090730897.1 | -
HBZOPT: Hydroxybenzoate octaprenyltransferase | 4-Hydroxybenzoate + All-trans-Octaprenyl diphosphate => 3-Octaprenyl-4-hydroxybenzoate + Diphosphate | cytosol | 2.5.1.39 | WP_090730895.1 | -
OPHBDC: Octaprenyl-hydroxybenzoate decarboxylase | 3-Octaprenyl-4-hydroxybenzoate + H+ => 2-Octaprenylphenol + CO2 | cytosol | 4.1.1.98 | WP_090730404.1 | -
OPHHX: 2-Octaprenylphenol hydroxylase | 2-Octaprenylphenol + 0.5 O2 => 2-Octaprenyl-6-hydroxyphenol | cytosol | - | WP_090730937.1 | -
CPMPS: Cyclic pyranopterin monophosphate synthase | GTP + H2O => Cyclic pyranopterin monophosphate + Diphosphate | cytosol | 4.1.99.18 | WP_090723054.1 and WP_090730349.1 | -
DB4PS: 3,4-Dihydroxy-2-butanone-4-phosphate synthase | D-Ribulose 5-phosphate => 3,4-dihydroxy-2-butanone 4-phosphate + Formate + H+ | cytosol | 4.1.99.12 | WP_090723800.1 | -
RBFSa: Riboflavin synthase | 4-(1-D-Ribitylamino)-5-aminouracil + 3,4-dihydroxy-2-butanone 4-phosphate => 6,7-Dimethyl-8-(1-D-ribityl)lumazine + 2 H2O + Phosphate | cytosol | 2.5.1.78 | WP_090723802.1 or WP_090726253.1 | -
RBFSb: Riboflavin synthase | 2 6,7-Dimethyl-8-(1-D-ribityl)lumazine => 4-(1-D-Ribitylamino)-5-aminouracil + Riboflavin | cytosol | 2.5.1.9 | WP_090723799.1 or WP_090725974.1 | -
RBFK: Riboflavin kinase | ATP + Riboflavin => ADP + FMN + H+ | cytosol | 2.7.1.26 | WP_090730260.1 | -
FMNAT: FMN adenylyltransferase | ATP + FMN + H+ => FAD + Diphosphate | cytosol | 2.7.7.2 | WP_090730260.1 | -
FMNRx: FMN reductase | FMN + H+ + NADH => Reduced FMN + NAD+ | cytosol | 1.5.1.42 | WP_090726489.1 or WP_090730406.1 | -
FMNRx2: FMN reductase | FMN + H+ + NADPH => Reduced FMN + NADP+ | cytosol | 1.5.1.39 | WP_090730406.1 | -
E4PD: Erythrose 4-phosphate dehydrogenase | D-Erythrose 4-phosphate + H2O + NAD+ <=> 4-Phospho-D-erythronate + 2 H+ + NADH | cytosol | 1.2.1.72 | WP_090723594.1 or WP_090725551.1 | -
PERD: Erythronate 4-phosphate (4per) dehydrogenase | 4-Phospho-D-erythronate + NAD+ <=> H+ + NADH + 2-Oxo-3-hydroxy-4-phosphobutanoate | cytosol | 1.1.1.290 | WP_090726392.1 | -
FADRx: FAD reductase | FAD + H+ + NADH => FADH2 + NAD+ | cytosol | 1.5.1.45 | WP_090730406.1 | -
GTHRDHpp: Glutathione hydralase (periplasmic) | Reduced glutathione + H2O => Cys-Gly + L-Glutamate | periplasm | 3.4.19, 3.4.19.13 | - | -
GTPCI: GTP cyclohydrolase I | GTP + H2O => 2-Amino-4-hydroxy-6-(erythro-1,2,3-trihydroxypropyl)dihydropteridine triphosphate + Formate + H+ | cytosol | 3.5.4.16 | WP_090726340.1 or WP_090728711.1 | -
DNTPPA: Dihydroneopterin triphosphate pyrophosphatase | 2-Amino-4-hydroxy-6-(erythro-1,2,3-trihydroxypropyl)dihydropteridine triphosphate + H2O => Dihydroneopterin monophosphate + H+ + Diphosphate | cytosol | 3.6.1.67 | WP_090725915.1 or WP_090726578.1 or WP_090728751.1 or WP_090730082.1 or WP_090730451.1 | -
DNMPPA: Dihydroneopterin monophosphate dephosphorylase | Dihydroneopterin monophosphate + H2O => Dihydroneopterin + Phosphate | cytosol | 3.6.1.- | WP_090725915.1 or WP_090726578.1 or WP_090730082.1 or WP_090730451.1 | -
DHNPA2r: Dihydroneopterin aldolase reversible | Dihydroneopterin <=> 6-hydroxymethyl dihydropterin + Glycolaldehyde | cytosol | 4.1.2.25 | WP_090724549.1 | -
HPPK2: 6-hydroxymethyl-dihydropterin pyrophosphokinase | 6-hydroxymethyl dihydropterin + ATP => 6-hydroxymethyl-dihydropterin pyrophosphate + AMP + H+ | cytosol | 2.7.6.3 | WP_090730634.1 | -
GTPCII2: GTP cyclohydrolase II (25drapp) | GTP + 3 H2O => 2,5-Diamino-6-(ribosylamino)-4-(3H)-pyrimidinone 5'-phosphate + Formate + 2 H+ + Diphosphate | cytosol | 3.5.4.25 | WP_090723818.1 | -
DHPPDA2: Diaminohydroxyphosphoribosylaminopryrimidine deaminase (25drapp) | 2,5-Diamino-6-(ribosylamino)-4-(3H)-pyrimidinone 5'-phosphate + H+ + H2O => 5-Amino-6-(5'-phosphoribosylamino)uracil + Ammonium | cytosol | 3.5.4.26 | WP_090723797.1 | -
APRAUR: 5-amino-6-(5-phosphoribosylamino)uracil reductase | 5-Amino-6-(5'-phosphoribosylamino)uracil + H+ + NADPH => 5-Amino-6-(5'-phosphoribitylamino)uracil + NADP+ | cytosol | 1.1.1.193 | WP_090723797.1 | -
PMDPHT: Pyrimidine phosphatase | 5-Amino-6-(5'-phosphoribitylamino)uracil + H2O => 4-(1-D-Ribitylamino)-5-aminouracil + Phosphate | cytosol | 3.1.3.- | WP_090731061.1 | -
GTPDPK: GTP diphosphokinase | ATP + GTP => AMP + Guanosine 3'-diphosphate 5'-triphosphate + H+ | cytosol | 2.7.6.5 | WP_090728186.1 or WP_090729299.1 | -
GTPDPDP: Guanosine-5'-triphosphate,3'-diphosphate diphosphatase | Guanosine 3'-diphosphate 5'-triphosphate + H2O => H+ + Phosphate + Guanosine 3',5'-bis(diphosphate) | cytosol | 3.6.1.40 | WP_090730397.1 | -
PPGPPDP: Guanosine-3',5'-bis(diphosphate) 3'-diphosphatase | H2O + Guanosine 3',5'-bis(diphosphate) => GDP + Diphosphate | cytosol | 3.1.7.2 | WP_090730113.1 | -
HMPK1: Hydroxymethylpyrimidine kinase (ATP) | 4-Amino-5-hydroxymethyl-2-methylpyrimidine + ATP => 4-Amino-2-methyl-5-phosphomethylpyrimidine + ADP + H+ | cytosol | 2.7.1.49 | WP_090730889.1 or WP_090731041.1 | -
IPDDI: Isopentenyl-diphosphate D-isomerase | Isopentenyl diphosphate <=> Dimethylallyl diphosphate | cytosol | 5.3.3.2 | WP_090725455.1 | -
DMATT: Dimethylallyltranstransferase | Dimethylallyl diphosphate + Isopentenyl diphosphate => Geranyl diphosphate + Diphosphate | cytosol | 2.5.1.1 | WP_090723834.1 | -
GRTT: Geranyltranstransferase | Geranyl diphosphate + Isopentenyl diphosphate => Farnesyl diphosphate + Diphosphate | cytosol | 2.5.1.10 | WP_090723834.1 | -
OCTDPS: Octaprenyl pyrophosphate synthase | Farnesyl diphosphate + 5 Isopentenyl diphosphate => All-trans-Octaprenyl diphosphate + 5 Diphosphate | cytosol | 2.5.1.90 | WP_090730244.1 | -
DHNAOT4: 1,4-dihydroxy-2-naphthoate octaprenyltransferase | 1,4-Dihydroxy-2-naphthoate + H+ + All-trans-Octaprenyl diphosphate => 2-Demethylmenaquinol 8 + CO2 + Diphosphate | cytosol | 2.5.1.74 | WP_090725350.1 | -
AMMQLT8: S-adenosylmethione:2-demthylmenaquinole methyltransferase (menaquinone 8) | 2-Demethylmenaquinol 8 + S-Adenosyl-L-methionine => S-Adenosyl-L-homocysteine + H+ + Menaquinol 8 | cytosol | 2.1.1.163 | WP_090723708.1 or WP_090724341.1 | -
UDCPDPS: Undecaprenyl diphosphate synthase | Farnesyl diphosphate + 8 Isopentenyl diphosphate => 8 Diphosphate + Undecaprenyl diphosphate | cytosol | 2.5.1, 2.5.1.31, 2.5.1. | WP_090725045.1 | -
LIPOCT: Lipoyl(octanoyl) transferase | H+ + Octanoyl-ACP (n-C8:0ACP) => Acyl carrier protein + Octanoate (protein bound) | cytosol | - | WP_090725285.1 | -
MOHMT: 3-methyl-2-oxobutanoate hydroxymethyltransferase | 3-Methyl-2-oxobutanoate + H2O + 5,10-Methylenetetrahydrofolate => 2-Dehydropantoate + 5,6,7,8-Tetrahydrofolate | cytosol | 2.1.2.11 | WP_090730632.1 | -
DPR: 2-dehydropantoate 2-reductase | 2-Dehydropantoate + H+ + NADPH => NADP+ + (R)-Pantoate | cytosol | 1.1.1.169 | WP_090725297.1 or WP_090729895.1 | -
NADDP: NAD diphosphatase | H2O + NAD+ => AMP + 2 H+ + NMN | cytosol | 3.6.1.9 | WP_090724644.1 or WP_090728029.1 | -
NMNAT: Nicotinamide-nucleotide adenylyltransferase | ATP + H+ + NMN => NAD+ + Diphosphate | cytosol | 2.7.7.18 | WP_090725182.1 | -
NADK: NAD kinase | ATP + NAD+ => ADP + H+ + NADP+ | cytosol | 2.7.1.23 | WP_090730703.1 | -
NADS1: NAD synthase (nh3) | ATP + Deamino-NAD+ + Ammonium => AMP + H+ + NAD+ + Diphosphate | cytosol | 6.3.1.5 | WP_090730290.1 | -
NNAM: Nicotinamidase | H2O + Nicotinamide => Nicotinate + Ammonium | cytosol | 3.5.1.19 | WP_090729162.1 | -
NPHS: Naphthoate synthase | O-Succinylbenzoyl-CoA => CoA + 1,4-Dihydroxy-2-naphthoate | cytosol | 4.1.3.36 | WP_090730739.1 | -
PYDXK: Pyridoxal kinase | ATP + Pyridoxal => ADP + H+ + Pyridoxal 5'-phosphate | cytosol | 2.7.1.35 | - | -
TMK: Thiamine kinase | ATP + Thiamin => ADP + H+ + Thiamin monophosphate | cytosol | 2.7.1.89 | WP_090725861.1 | -
TYRL: Tyrosine lyase | S-Adenosyl-L-methionine + NADPH + L-Tyrosine => P-Cresol + 5'-Deoxyadenosine + Dehydroglycine + H+ + L-Methionine + NADP+ | cytosol | 4.1.99.19 | WP_090723358.1 | -